# npnt
Organism: Xenopus tropicalis

Receptors in cell-cell communication lists:
1. itga8: listed by ConnectomeDB2025; inferred from the human pair; PMID 11470831
2. itgb1: listed by ConnectomeDB2025; inferred from the human pair; PMID 11470831